Photosynthesis > photophosphorylation > photosystem I > LHC-I complex > component LHCa1
Actinidia chinensis, MapMan bin assignment (PLAZA 5.0)

Identifier: 1.1.4.1.1
Parent bin: Photosynthesis > photophosphorylation > photosystem I > LHC-I complex

Genes assigned to this bin (1):
- Actinidia38271
